One subsystem of EMBL GEMs Nocardiopsis ganjiahuensis DSM 45031, a genome-scale metabolic model of Nocardiopsis ganjiahuensis DSM 45031: 13 reactions and 16 genes.
The model file names no subsystems; reactions are grouped by the subsystem or pathway that their identifiers have in BiGG, VMH, KEGG or MetaCyc, so a group may be only a fragment of its pathway.

reaction | equation | compartment | EC | gene rule | PMID
Aspartate kinase | L-Aspartate + ATP ⇌ 4-Phospho-L-aspartate + ADP | cytosol | 2.7.2.4 | WP_083936344.1 | -
Aspartate-semialdehyde dehydrogenase | L-Aspartate 4-semialdehyde + Nicotinamide adenine dinucleotide phosphate + Phosphate ⇌ 4-Phospho-L-aspartate + H+ + Nicotinamide adenine dinucleotide phosphate - reduced | cytosol | 1.2.1.11 | WP_017588012.1 | -
L-allo-threonine dehydrogenase | L-Allo-threonine + Nicotinamide adenine dinucleotide phosphate ⇌ L-2-Amino-3-oxobutanoate + H+ + Nicotinamide adenine dinucleotide phosphate - reduced | cytosol | 1.1.1.381 | WP_017585688.1 | -
Homoserine dehydrogenase (NADPH) | L-Homoserine + Nicotinamide adenine dinucleotide phosphate ⇌ L-Aspartate 4-semialdehyde + H+ + Nicotinamide adenine dinucleotide phosphate - reduced | cytosol | 1.1.1.3 | WP_017590513.1 | -
Dihydrodipicolinate synthase | L-Aspartate 4-semialdehyde + Pyruvate → 2,3-Dihydrodipicolinate + H+ + 2 H2O | cytosol | - | WP_017587555.1 | -
Dihydrodipicolinate reductase (NADPH) | 2,3-Dihydrodipicolinate + H+ + Nicotinamide adenine dinucleotide phosphate - reduced → Nicotinamide adenine dinucleotide phosphate + 2,3,4,5-Tetrahydrodipicolinate | cytosol | 1.3.1.26 | WP_083936309.1 | -
Tetrahydrodipicolinate succinylase | H2O + Succinyl-CoA + 2,3,4,5-Tetrahydrodipicolinate → Coenzyme A + N-Succinyl-2-L-amino-6-oxoheptanedioate | cytosol | 2.3.1.117 | WP_017585286.1 | -
Succinyldiaminopimelate transaminase | 2-Oxoglutarate + N-Succinyl-LL-2,6-diaminoheptanedioate ⇌ L-Glutamate + N-Succinyl-2-L-amino-6-oxoheptanedioate | cytosol | 2.6.1.17 | WP_017585288.1 or WP_026119683.1 | -
Homoserine kinase | ATP + L-Homoserine → ADP + H+ + O-Phospho-L-homoserine | cytosol | 2.7.1.39 | WP_017590515.1 | -
Threonine synthase | H2O + O-Phospho-L-homoserine → Phosphate + L-Threonine | cytosol | 4.2.3.1 | WP_017585667.1 or WP_017590514.1 | -
Succinyl-diaminopimelate desuccinylase | H2O + N-Succinyl-LL-2,6-diaminoheptanedioate → LL-2,6-Diaminoheptanedioate + Succinate | cytosol | 3.5.1.18 | WP_017584802.1 or WP_017585285.1 | -
Diaminopimelate epimerase | LL-2,6-Diaminoheptanedioate ⇌ Meso-2,6-Diaminoheptanedioate | cytosol | 5.1.1.7 | WP_083936306.1 | -
Diaminopimelate decarboxylase | Meso-2,6-Diaminoheptanedioate + H+ → CO2 + L-Lysine | cytosol | 4.1.1.20 | WP_017590512.1 | -

Genes: WP_017588012.1, WP_083936344.1, WP_017585688.1, WP_017590512.1, WP_083936306.1, WP_083936309.1, WP_017587555.1, WP_017590513.1, WP_017590515.1, WP_017584802.1, WP_017585285.1, WP_017585288.1, WP_026119683.1, WP_017585286.1, WP_017585667.1, WP_017590514.1

Subsystem: Threonine and Lysine Metabolism